Ubiquinone and other terpenoid-quinone biosynthesis in Pediococcus acidilactici ERR2221295
Subsystem of AGORA2 Pediococcus acidilactici ERR2221295, a genome-scale metabolic model of Pediococcus acidilactici ERR2221295, version 2.01. It holds 12 reactions.
Reactions are grouped by the subsystem they have in other AGORA2 strains.

- 4-hydroxybenzoate + all-trans-Octaprenyl diphosphate -> 3-Octaprenyl-4-hydroxybenzoate + Diphosphate in the cytoplasm. Hydroxybenzoate octaprenyltransferase (EC 2.5.1.39), no gene assigned. MetaNetX MNXR55621.
- 3-Octaprenyl-4-hydroxybenzoate + H+ -> 2-Octaprenylphenol + CO2 in the cytoplasm. Octaprenyl-hydroxybenzoate decarboxylase (EC 4.1.1.-), no gene assigned. MetaNetX MNXR3978.
- 2-Octaprenylphenol + 2 ATP + 3 H2O + NAD+ -> 2-Octaprenyl-6-hydroxyphenol + 2 ADP + 3 H+ + NADH + 2 phosphate in the cytoplasm. 2-Octaprenylphenol hydroxylase (anaerobic), no gene assigned. MetaNetX MNXR3981.
- 2-Octaprenyl-6-hydroxyphenol + S-Adenosyl-L-methionine -> 2-Octaprenyl-6-methoxyphenol + S-Adenosyl-L-homocysteine + H+ in the cytoplasm. 2-octaprenyl-6-hydroxyphenol methylase (EC 2.1.1.222, 2.1.1.64), no gene assigned. MetaNetX MNXR3953.
- 2-Octaprenyl-6-methoxyphenol + 2 ATP + 3 H2O + NAD+ -> 2-Octaprenyl-6-methoxy-1,4-benzoquinol + 2 ADP + 3 H+ + NADH + 2 phosphate in the cytoplasm. 2-octaprenyl-6-methoxyphenol hydroxylase (anaerobic) (EC 1.14.13.-), no gene assigned.
- 2-Octaprenyl-6-methoxy-1,4-benzoquinol + S-Adenosyl-L-methionine -> 2-Octaprenyl-3-methyl-6-methoxy- 1,4-benzoquinol + S-Adenosyl-L-homocysteine + H+ in the cytoplasm. 2-Octaprenyl-6-methoxy-benzoquinol methylase (EC 2.1.1.201), no gene assigned. MetaNetX MNXR69584.
- 2-Octaprenyl-3-methyl-6-methoxy- 1,4-benzoquinol + 2 ATP + 3 H2O + NAD+ -> 2-Octaprenyl-3-methyl-5-hydroxy-6-methoxy-1,4-benzoquinol + 2 ADP + 3 H+ + NADH + 2 phosphate in the cytoplasm. 2-Octaprenyl-3-methyl-6-methoxy-1,4-benzoquinol hydroxylase (anaerobic) (EC 1.14.13.-), no gene assigned. MetaNetX MNXR69587.
- 2-Octaprenyl-3-methyl-5-hydroxy-6-methoxy-1,4-benzoquinol + S-Adenosyl-L-methionine -> S-Adenosyl-L-homocysteine + H+ + Ubiquinol-8 in the cytoplasm. 3-Dimethylubiquinonol 3-methyltransferase (EC 2.1.1.64), no gene assigned. MetaNetX MNXR1632.
- S-Adenosyl-L-homocysteine + H+ + Menaquinone 7 -> 2-Demethylmenaquinone 7 + S-Adenosyl-L-methionine in the cytoplasm. S-adenosylmethione:2-demthylmenaquinone methyltransferase (menaquinone 7), reversed (EC 2.1.1.163), no gene assigned. MetaNetX MNXR81103.
- 2-Demethylmenaquinone 7 + CO2 + NADH + Diphosphate -> 1,4-Dihydroxy-2-naphthoate + all-trans-Heptaprenyl diphosphate + NAD+ in the cytoplasm. 1,4-dihydroxy-2-naphthoate polyprenyltransferase (EC 2.5.1.74), no gene assigned. MetaNetX MNXR79883.
- 1,4-Dihydroxy-2-naphthoate + H+ + all-trans-Octaprenyl diphosphate -> 2-Demethylmenaquinol 8 + CO2 + Diphosphate in the cytoplasm. 1,4-dihydroxy-2-naphthoate octaprenyltransferase (EC 2.5.1.74), no gene assigned. MetaNetX MNXR55224.
- 2-Demethylmenaquinol 8 + S-Adenosyl-L-methionine -> S-Adenosyl-L-homocysteine + H+ + Menaquinol 8 in the cytoplasm. S-adenosylmethione:2-demthylmenaquinole methyltransferase (menaquinone 8) (EC 2.1.1.163), no gene assigned. MetaNetX MNXR710.